One subsystem of Gut microbiome atlas model msp_0319, a genome-scale metabolic model of unclassified Clostridiales 5 (metagenomic species pangenome msp_0319): 7 reactions.
The model file names no subsystems; reactions are grouped by the subsystem or pathway that their identifiers have in BiGG, VMH, KEGG or MetaCyc, so a group may be only a fragment of its pathway.

1. L-Tryptophan:oxygen 2-oxidoreductase(decarboxylating), EC 1.13.12.3
   O2 + L-Tryptophan → H2O + CO2 + Indole-3-acetamide  (cytosol)

2. Indole-3-acetamide amidohydrolase, EC 3.5.1.4
   H2O + Indole-3-acetamide → NH3 + Indoleacetate  (cytosol)

3. N-Formylanthranilate amidohydrolase, EC 3.5.1.9
   H2O + Formylanthranilate ⇌ Formate + H+ + Anthranilate  (cytosol)

4. N-Formyl-L-kynurenine amidohydrolase, EC 3.5.1.9
   H2O + N-Formylkynurenine ⇌ Formate + H+ + L-Kynurenine  (cytosol)

5. Aryl-formylamine amidohydrolase, EC 3.5.1.9
   H2O + 5-Hydroxy-N-formylkynurenine ⇌ Formate + H+ + 5-Hydroxykynurenine  (cytosol)

6. Indole-3-acetaldehyde:NAD+ oxidoreductase, EC 1.2.1.3
   H2O + NAD + Indoleacetaldehyde → NADH + 2 H+ + Indoleacetate  (cytosol)

7. 5-Hydroxyindoleacetaldehyde:NAD+ oxidoreductase, EC 1.2.1.3
   H2O + NAD + 5-Hydroxyindoleacetaldehyde → NADH + 2 H+ + 5-Hydroxyindoleacetate  (cytosol)

Subsystem: Tryptophan metabolism